Organism: Kingdonia uniflora. Proteins placed by automatic annotation (unreviewed entries).

Other members. Genes: GIB67_003022 (A0A7J7LYG5), GIB67_018959 (A0A7J7NUJ4)

Pathway: FAD biosynthesis (cofactor biosynthesis) in Kingdonia uniflora.
